Erythritol degradation in Tropicimonas sediminicola

Class: Carbohydrate metabolism. Proteins placed by automatic annotation (unreviewed entries).

Member: L-erythrulose-1-phosphate isomerase (EC 5.3.1.33). Genes: tpiA (SAMN05421757_101756, A0A239DCA6)
  L-erythrulose 1-phosphate = D-erythrulose 4-phosphate [RHEA:49588]
